Pyruvate fermentation to lactate in Bacillus benzoevorans

Class: Fermentation. Proteins placed by automatic annotation (unreviewed entries).

Sub-pathway: (S)-lactate from pyruvate
Step 1 of 1: L-lactate dehydrogenase (EC 1.1.1.27). Genes: ldh (HNR53_001530, A0A7X0HSS3), ldh (HNR53_001906, A0A7X0LV64)
  (S)-lactate + NAD(+) = pyruvate + NADH + H(+) [RHEA:23444]
